Pyridoxal 5'-phosphate salvage in Methylocystis hirsuta

Class: Cofactor metabolism. Proteins placed by automatic annotation (unreviewed entries).

Sub-pathway: pyridoxal 5'-phosphate from pyridoxine 5'-phosphate
Step 1 of 1: pyridoxal 5'-phosphate synthase (EC 1.4.3.5). Genes: pdxH (D1O30_00695, A0A3M9XJL4)
  pyridoxine 5'-phosphate + O2 = pyridoxal 5'-phosphate + H2O2 [RHEA:15149]
  pyridoxamine 5'-phosphate + O2 + H2O = pyridoxal 5'-phosphate + H2O2 + NH4(+) [RHEA:15817]
